Organism: Sequoiadendron giganteum
Source: MapMan bin assignment (PLAZA 5.0)

Genes assigned to this bin (1):
- SEGI_01256

MapMan bin: Protein biosynthesis > organelle machinery > plastidial ribosome > small ribosomal subunit proteome > component psRPS14
Identifier: 17.7.2.2.14
Parent bin: Protein biosynthesis > organelle machinery > plastidial ribosome > small ribosomal subunit proteome
